Organism: Thermochaetoides thermophila DSM 1495. Proteins placed by automatic annotation (unreviewed entries).

Member: adenylyl-sulfate kinase (EC 2.7.1.25); sulfate adenylyltransferase (EC 2.7.7.4). Genes: MET3 (CTHT_0012040, G0S120)
  adenosine 5'-phosphosulfate + ATP = 3'-phosphoadenylyl sulfate + ADP + H(+) [RHEA:24152]
  sulfate + ATP + H(+) = adenosine 5'-phosphosulfate + diphosphate [RHEA:18133]

Pathway: sulfate assimilation (sulfur metabolism) in Thermochaetoides thermophila DSM 1495.
